Pyruvate metabolism in Aquimarina pacifica SW150
Subsystem of EMBL GEMs Aquimarina pacifica SW150, a genome-scale metabolic model of Aquimarina pacifica SW150. It holds 5 reactions and 4 genes.
The model file names no subsystems; reactions are grouped by the subsystem or pathway that their identifiers have in BiGG, VMH, KEGG or MetaCyc, so a group may be only a fragment of its pathway.

1. Acetate kinase (ACKr), EC 2.7.2.15
   Acetate + ATP <-> Acetyl phosphate + ADP  (cytosol)
   Genes: WP_025739476.1

2. Phosphotransacetylase (PTAr), EC 2.3.1.8
   Acetyl-CoA + Phosphate <-> Acetyl phosphate + CoA  (cytosol)
   Genes: WP_025739478.1

3. Acetyl-CoA synthetase (ACS), EC 6.2.1.1
   Acetate + ATP + CoA -> Acetyl-CoA + AMP + Diphosphate  (cytosol)
   Genes: WP_034229433.1

4. Aldose reductase (acetol) (ALR3)
   Acetol + H+ + NADPH -> (S)-Propane-1,2-diol + NADP+  (cytosol)

5. D-lactate dehydrogenase (LDH_D), EC 1.1.1.28
   D-Lactate + NAD+ <-> H+ + NADH + Pyruvate  (cytosol)
   Genes: WP_025740772.1